A KEGG organism pathway
Organism: Capsella rubella (pink shepherd's-purse) (Eukaryotes > Plants > Eudicots > Mustard family)
The steps and any description are KEGG's general ones. This genome's genes are matched to them by orthology.

Reactions
- Dopamine => 3,4-Dihydroxyphenylacetaldehyde. Dopamine + H2O + Oxygen <=> 3,4-Dihydroxyphenylacetaldehyde + Ammonia + Hydrogen peroxide (R04300, EC 1.4.3.21). Catalysed by primary-amine oxidase: 17878690, 17882124, 17882190, 17889936, 17894129, 17898782, 17899462.
- 3,4-Dihydroxy-L-phenylalanine => Dopamine. 3,4-Dihydroxy-L-phenylalanine <=> Dopamine + CO2 (R02080, EC 4.1.1.25, 4.1.1.28). Catalysed by tyrosine decarboxylase: 17880524; aromatic-L-amino-acid/L-tryptophan decarboxylase: 17892661, 17892851, 17893074.
- L-Tyrosine => 3-(4-Hydroxyphenyl)pyruvate. L-Tyrosine + 2-Oxoglutarate <=> 3-(4-Hydroxyphenyl)pyruvate + L-Glutamate (R00734, EC 2.6.1.1, 2.6.1.5). Catalysed by aspartate aminotransferase, chloroplastic: 17878587; tyrosine aminotransferase: 17875917, 17877612, 17879828, 17880212, 17880420, 17880995; aspartate aminotransferase, cytoplasmic: 17881156, 17882445, 17896323; aspartate aminotransferase, mitochondrial: 17888564; bifunctional aspartate aminotransferase and glutamate/aspartate-prephenate aminotransferase: 17887943.
- L-Tyrosine => Tyramine. L-Tyrosine <=> Tyramine + CO2 (R00736, EC 4.1.1.25, 4.1.1.28). Catalysed by tyrosine decarboxylase: 17880524; aromatic-L-amino-acid/L-tryptophan decarboxylase: 17892661, 17892851, 17893074.

This pathway is Isoquinoline alkaloid biosynthesis - Capsella rubella (pink shepherd's-purse).
KEGG pathway crb00950
Class: Metabolism > Biosynthesis of other secondary metabolites
